GPATCH8: predicted functional interactions
Reactome functional interaction network. Organism: Homo sapiens.

GPATCH8 has a predicted functional interaction (classifier score) with DHX8 (0.92), SNRNP70 (0.88).